A KEGG organism pathway
Organism: Rhinopithecus bieti (black snub-nosed monkey) (Eukaryotes > Animals > Mammals > Primates)
Genes are placed on KEGG's reference pathway by orthology. The organism may not use every step.

[Interactions and regulation (reference wiring, genes placed by orthology)]
Key: -> activation, -| inhibition, => induced expression, =| repressed expression, --- binding, -+- dissociation, ..> indirect effect, -/- lost interaction, ... state change.
CREBBP/EP300 --- HIF1A/EPAS1
HIF1A/EPAS1 => SLC2A1; VEGFA; TGFB1/TGFB2/TGFB3; PDGFB; TGFA
EGLN3/EGLN1/EGLN2 -> HIF1A/EPAS1
ARNT/ARNT2 --- HIF1A/EPAS1
HGF -> MET
MET -> GAB1 (phosphorylation)
MET -> GRB2
GRB2 -> SOS2/SOS1
GAB1 -> PIK3CB group (PIK3CB, PIK3CA, PIK3CD, PIK3R3, PIK3R2, PIK3R1); CRKL/CRK; PTPN11; GRB2
PTPN11 ..> MAPK3/MAPK1
MAPK3/MAPK1 -> ETS1; JUN (phosphorylation)
CRKL/CRK -> RAPGEF1
RAPGEF1 -> RAP1A/RAP1B/108525739 [RAP1A]
PIK3CB group ..> AKT3/AKT2/AKT1
AKT3/AKT2/AKT1 -| BAD
BRAF/RAF1/ARAF -> MAP2K1/MAP2K2 (phosphorylation)
MAP2K1/MAP2K2 -> MAPK3/MAPK1 (phosphorylation)
RAC1/108515883 [RAC1] -> PAK1 group (PAK1, PAK2, PAK4, PAK5, PAK6, 108522676 [PAK3])
CDC42 -> PAK1 group
Fumarate -| EGLN3/EGLN1/EGLN2

[Genes]
HIF1A (108544440): LOW QUALITY PROTEIN: hypoxia-inducible factor 1-alpha [K08268]
EPAS1 (108522497): endothelial PAS domain-containing protein 1 [K09095]
EGLN3 (108544680): egl nine homolog 3 [K09592; EC 1.14.11.29]
EGLN1 (108537828): LOW QUALITY PROTEIN: egl nine homolog 1 [K09592; EC 1.14.11.29]
EGLN2 (108539035): egl nine homolog 2 [K09592; EC 1.14.11.29]
VHL (108512296): von Hippel-Lindau disease tumor suppressor isoform X1 [K03871]
VHLL (108515508): LOW QUALITY PROTEIN: von Hippel-Lindau-like protein [K03871]
ELOC (108515043): transcription elongation factor B polypeptide 1 isoform X1 [K03872]
108534614: transcription elongation factor B polypeptide 1-like [K03872]
ELOB (108523321): transcription elongation factor B polypeptide 2 [K03873]
108531561: transcription elongation factor B polypeptide 2 [K03873]
RBX1 (108528465): E3 ubiquitin-protein ligase RBX1 [K03868; EC 2.3.2.32]
CUL2 (108542604): cullin-2 [K03870]
ARNT (108533260): aryl hydrocarbon receptor nuclear translocator isoform X1 [K09097]
ARNT2 (108538650): aryl hydrocarbon receptor nuclear translocator 2 isoform X1 [K15589]
CREBBP (108538320): LOW QUALITY PROTEIN: CREB-binding protein [K04498; EC 2.3.1.48]
EP300 (108528445): LOW QUALITY PROTEIN: histone acetyltransferase p300 [K04498; EC 2.3.1.48]
SLC2A1 (108535710): solute carrier family 2, facilitated glucose transporter member 1 [K07299]
VEGFA (108533452): vascular endothelial growth factor A isoform X1 [K05448]
TGFB1 (108536158): transforming growth factor beta-1 isoform X1 [K13375]
TGFB2 (108528282): transforming growth factor beta-2 isoform X1 [K13376]
TGFB3 (108534939): transforming growth factor beta-3 [K13377]
PDGFB (108520474): platelet-derived growth factor subunit B [K17386]
TGFA (108524582): protransforming growth factor alpha isoform X1 [K08774]
HGF (108536940): hepatocyte growth factor isoform X1 [K05460]
MET (108528695): LOW QUALITY PROTEIN: hepatocyte growth factor receptor [K05099; EC 2.7.10.1]
GAB1 (108517109): GRB2-associated-binding protein 1 [K09593]
PIK3CB (108544591): LOW QUALITY PROTEIN: phosphatidylinositol 4,5-bisphosphate 3-kinase catalytic subunit beta isoform [K00922; EC 2.7.1.153]
PIK3CA (108532960): LOW QUALITY PROTEIN: phosphatidylinositol 4,5-bisphosphate 3-kinase catalytic subunit alpha isoform [K00922; EC 2.7.1.153]
PIK3CD (108539355): phosphatidylinositol 4,5-bisphosphate 3-kinase catalytic subunit delta isoform isoform X1 [K00922; EC 2.7.1.153]
PIK3R3 (108535636): phosphatidylinositol 3-kinase regulatory subunit gamma isoform X1 [K02649]
PIK3R2 (108534276): phosphatidylinositol 3-kinase regulatory subunit beta [K02649]
PIK3R1 (108541175): phosphatidylinositol 3-kinase regulatory subunit alpha isoform X1 [K02649]
AKT3 (108512498): RAC-gamma serine/threonine-protein kinase [K04456; EC 2.7.11.1]
AKT2 (108539069): RAC-beta serine/threonine-protein kinase isoform X1 [K04456; EC 2.7.11.1]
AKT1 (108521880): LOW QUALITY PROTEIN: RAC-alpha serine/threonine-protein kinase [K04456; EC 2.7.11.1]
BAD (108542734): bcl2-associated agonist of cell death isoform X1 [K02158]
CRKL (108536084): crk-like protein [K04438]
CRK (108524318): adapter molecule crk isoform X1 [K04438]
RAPGEF1 (108513945): rap guanine nucleotide exchange factor 1 isoform X1 [K06277]
RAP1A (108528085): ras-related protein Rap-1A [K04353]
108525739: Ras-related protein Rap-1A [K04353]
RAP1B (108532250): ras-related protein Rap-1b [K07836]
PTPN11 (108540455): LOW QUALITY PROTEIN: tyrosine-protein phosphatase non-receptor type 11 [K07293; EC 3.1.3.48]
GRB2 (108537414): growth factor receptor-bound protein 2 [K04364]
SOS2 (108513636): son of sevenless homolog 2 [K03099]
SOS1 (108520869): son of sevenless homolog 1 [K03099]
HRAS (108543525): GTPase HRas isoform X1 [K02833]
KRAS (108523748): GTPase KRas isoform X1 [K07827]
NRAS (108528122): GTPase NRas [K07828]
ARAF (108530908): serine/threonine-protein kinase A-Raf [K08845; EC 2.7.11.1]
BRAF (108541537): serine/threonine-protein kinase B-raf isoform X1 [K04365; EC 2.7.11.1]
RAF1 (108517986): RAF proto-oncogene serine/threonine-protein kinase isoform X1 [K04366; EC 2.7.11.1]
MAP2K1 (108514672): dual specificity mitogen-activated protein kinase kinase 1 [K04368; EC 2.7.12.2]
MAP2K2 (108512087): dual specificity mitogen-activated protein kinase kinase 2 [K04369; EC 2.7.12.2]
MAPK3 (108523695): mitogen-activated protein kinase 3 isoform X1 [K04371; EC 2.7.11.24]
MAPK1 (108536070): mitogen-activated protein kinase 1 [K04371; EC 2.7.11.24]
ETS1 (108529091): protein C-ets-1 isoform X1 [K02678]
JUN (108532921): transcription factor AP-1 [K04448]
RAC1 (108523982): ras-related C3 botulinum toxin substrate 1 [K04392]
108515883: ras-related C3 botulinum toxin substrate 1-like isoform X1 [K04392]
CDC42 (108538451): cell division control protein 42 homolog isoform X1 [K04393]
PAK1 (108543210): serine/threonine-protein kinase PAK 1 isoform X1 [K04409; EC 2.7.11.1]
PAK2 (108542265): serine/threonine-protein kinase PAK 2 [K04410; EC 2.7.11.1]
108522676: serine\/threonine-protein kinase PAK 3 [K05733; EC 2.7.11.1]
PAK4 (108539083): LOW QUALITY PROTEIN: serine/threonine-protein kinase PAK 4 [K05734; EC 2.7.11.1]
PAK5 (108527563): serine/threonine-protein kinase PAK 7 [K05736; EC 2.7.11.1]
PAK6 (108526909): serine/threonine-protein kinase PAK 6 [K05735; EC 2.7.11.1]
PRCC (108515528): LOW QUALITY PROTEIN: proline-rich protein PRCC [K13105]
TFE3 (108539574): transcription factor E3 isoform X1 [K09105]
CDKN1A (108528336): LOW QUALITY PROTEIN: cyclin-dependent kinase inhibitor 1 [K06625]
FH (108512505): fumarate hydratase, mitochondrial [K01679; EC 4.2.1.2]
108524641: fumarate hydratase, mitochondrial [K01679; EC 4.2.1.2]
108520152: fumarate hydratase, mitochondrial-like [K01679; EC 4.2.1.2]
FLCN (108544476): folliculin isoform X1 [K09594]

[Compounds on the reference map, across all species]
Oxygen; Fumarate; (S)-Malate

The pathway described above: Renal cell carcinoma - Rhinopithecus bieti (black snub-nosed monkey)
KEGG pathway rbb05211
Class: Human Diseases > Cancer: specific types

Renal cell cancer (RCC) accounts for ~3% of human malignancies and its incidence appears to be rising. Although most cases of RCC seem to occur sporadically, an inherited predisposition to renal cancer accounts for 1-4% of cases. RCC is not a single disease, it has several morphological subtypes. Conventional RCC (clear cell RCC) accounts for ~80% of cases, followed by papillary RCC (10-15%), chromophobe RCC (5%), and collecting duct RCC (<1%). Genes potentially involved in sporadic neoplasms of each particular type are VHL, MET, BHD, and FH respectively. In the absence of VHL, hypoxia-inducible factor alpha (HIF-alpha) accumulates, leading to production of several growth factors, including vascular endothelial growth factor and platelet-derived growth factor. Activated MET mediates a number of biological effects including motility, invasion of extracellular matrix, cellular transformation, prevention of apoptosis and metastasis formation. Loss of functional FH leads to accumulation of fumarate in the cell, triggering inhibition of HPH and preventing targeted pVHL-mediated degradation of HIF-alpha. BHD mutations cause the Birt-Hogg-Dube syndrome and its associated chromophobe, hybrid oncocytic, and conventional (clear cell) RCC.

[Related pathways]
Citrate cycle (TCA cycle); MAPK signaling pathway; HIF-1 signaling pathway; Ubiquitin mediated proteolysis; TGF-beta signaling pathway; VEGF signaling pathway
